UDP-β-L-rhamnose biosynthesis

Organism: Zea mays Il14H
Source: MaizeGDB_E2P2_Il14H E2P2 pathway table (computationally predicted pathway/genome database)

Reactions in order:
1. UDP-α-D-glucose => H2O + UDP-4-dehydro-6-deoxy-α-D-glucose (EC 4.2.1.76; UDP-GLUCOSE-46-DEHYDRATASE-RXN)
   enzyme: UDP-glucose 4,6-dehydratase, encoded by Zm00028ab012830, Zm00028ab216000, Zm00028ab292100, Zm00028ab407930
2. UDP-4-dehydro-6-deoxy-α-D-glucose <=> UDP-4-dehydro-β-L-rhamnose (EC 5.1.3; RXN-18332)
   no enzyme is linked to this step in the database
3. UDP-4-dehydro-β-L-rhamnose + NADPH + H+ => UDP-β-L-rhamnose + NADP+ (EC 1.1.1; RXN-10740)
   no enzyme is linked to this step in the database

Genes (4): Zm00028ab012830, Zm00028ab216000, Zm00028ab292100, Zm00028ab407930

Identifier: PWY-3261
Synonyms: UDP-L-rhamnose biosynthesis
Pathway class: UDP-sugar Biosynthesis
Evidence in the reference record: computational

Summary (from the reference record of this pathway):
General Information: L-Rhamnose is a component of the plant cell wall pectic polysaccharides rhamnogalacturonan I and rhamnogalacturonan II and is also present in diverse secondary metabolites incliding anthocyanins, flavonoids and triterpenoids. Rhamnosyl transferases have been shown to utilize UDP-β-L-rhamnose as the donor substrate [PMID 1939145, 15020741], although in mung bean (Vigna radiata), both dTDP-β-L-Rhamnose and UDP-β-L-rhamnose were reported to act as sugar donors for the rhamnosylation of flavonoids [PMID 13864832]. In general UDP-D-glucose is used in plants rather than dTDP-D-glucose as a precursor in the de novo synthesis of L-rhamnose. Pathway Characteristics: Although the biosynthesis of UDP-L-rhamnose from UDP-D-glucose in Arabidopsis is thought to occur in one step through trifunctional enzymes (see reaction UDP-α-D-glucose + NADPH + H+ = UDP-L-rhamnose + NADP+ + H2O) [PMID 11554483], a second route has been postulated which presumes two enzymatic steps: first the conversion of UDP-D-glucose into UDP-4-keto-6-deoxy-L-mannose via an unidentified UDP-D-glucose-4,6-dehydratase followed by a final conversion to UDP-L-rhamnose via NRS/ER, an enzyme which has been shown to be able to catalyse in vitro the conversion of UDP-4-keto-6-deoxy-L-mannose into UDP-L-rhamnose [PMID 15020741]. To date RHM1 (a paralog of MUM4 which has been postulated to have the trifunctional activity mention hereabove) has been shown to possess a dehydratase domain that can catalyze the conversion of UDP-D-glucose into the reaction intermediate UDP-4-dehydro-6-deoxy-D-glucose; the enzyme could not however be fully expressed in E. coli [PMID 16766693].
